MapMan bin: Carbohydrate metabolism > galactose metabolism > D-galactokinase
Species: Beta vulgaris subsp. vulgaris
Database: MapMan bin assignment (MapMan store resource 534)
Identifier: 3.7.1
Parent bin: Carbohydrate metabolism > galactose metabolism

Genes assigned to this bin (1):
- bv3_048950_wrtz
